A KEGG organism pathway
Organism: Microcella humidisoli (Prokaryotes > Bacteria > Actinomycetota > Microcella)
Genes are placed on KEGG's reference pathway by orthology. The organism may not use every step.

[Reactions]
  L-Aspartate => 4-Phospho-L-aspartate. ATP + L-Aspartate <=> ADP + 4-Phospho-L-aspartate (R00480, EC 2.7.2.4). Catalysed by aspartate kinase: NNL39_03375.
  Pyruvate + L-Aspartate 4-semialdehyde => (2S,4S)-4-Hydroxy-2,3,4,5-tetrahydrodipicolinate. L-Aspartate 4-semialdehyde + Pyruvate <=> (2S,4S)-4-Hydroxy-2,3,4,5-tetrahydrodipicolinate + H2O (R10147, EC 4.3.3.7). Catalysed by 4-hydroxy-tetrahydrodipicolinate synthase: dapA (NNL39_10320).
  (2S,4S)-4-Hydroxy-2,3,4,5-tetrahydrodipicolinate => 2,3,4,5-Tetrahydrodipicolinate. 2,3,4,5-Tetrahydrodipicolinate + NAD+ + H2O <=> (2S,4S)-4-Hydroxy-2,3,4,5-tetrahydrodipicolinate + NADH + H+ (R04198, EC 1.17.1.8). Catalysed by 4-hydroxy-tetrahydrodipicolinate reductase: dapB (NNL39_10280).
  (2S,4S)-4-Hydroxy-2,3,4,5-tetrahydrodipicolinate => 2,3,4,5-Tetrahydrodipicolinate. 2,3,4,5-Tetrahydrodipicolinate + NADP+ + H2O <=> (2S,4S)-4-Hydroxy-2,3,4,5-tetrahydrodipicolinate + NADPH + H+ (R04199, EC 1.17.1.8). Catalysed by 4-hydroxy-tetrahydrodipicolinate reductase: dapB.

[Other genes on the map]
  NNL39_03370: aspartate-semialdehyde dehydrogenase [K00133; EC 1.2.1.11]

The pathway described above: Monobactam biosynthesis - Microcella humidisoli
KEGG pathway mhum00261
Class: Metabolism > Biosynthesis of other secondary metabolites
